CTP biosynthesis via de novo pathway in Natrinema ejinorense

Class: Pyrimidine metabolism. Proteins placed by automatic annotation (unreviewed entries).

Sub-pathway: UDP from UMP (UMPK route)
Step 1 of 1: UMP kinase (EC 2.7.4.22). Genes: pyrH (CP557_00425, A0A2A5QQP0)
  UMP + ATP = UDP + ADP [RHEA:24400]

Sub-pathway: CTP from UDP
Step 2 of 2: CTP synthase (glutamine hydrolyzing) (EC 6.3.4.2). Genes: pyrG (CP557_19100, A0A2A5R070)
  UTP + L-glutamine + ATP + H2O = CTP + L-glutamate + ADP + phosphate + 2 H(+) [RHEA:26426]
  L-glutamine + H2O = L-glutamate + NH4(+) [RHEA:15889]
  UTP + NH4(+) + ATP = CTP + ADP + phosphate + 2 H(+) [RHEA:16597]
